Carotenoid biosynthesis in Dictyostelium purpureum
Subsystem of Path2Models BMID000000142276, a genome-scale metabolic model of Dictyostelium purpureum. It holds 1 reaction and 1 gene.
The model assigns no subsystems; reactions are grouped by the KEGG pathway of their KEGG reaction, so a group may be only a fragment of its pathway. Arrows are two-way because the pipeline did not curate directions.

reaction | equation | compartment | EC | gene rule | PMID
MNXR59177_i: farnesyl-diphosphate:farnesyl-diphosphate farnesyltransferase | 2 Farnesyl diphosphate ⇌ diphosphate(3-) + presqualene diphosphate | intracellular | 2.5.1.-, 2.5.1.103, 2.5.1.21, 2.5.1.96 | DICPUDRAFT_147378 | -